Serotonin biosynthesis in Rhinopithecus roxellana

Class: Aromatic compound metabolism. Proteins placed by automatic annotation (unreviewed entries).

Sub-pathway: serotonin from L-tryptophan
Step 1 of 2: tryptophan 5-monooxygenase (EC 1.14.16.4). Genes: TPH2 (A0A2K6P258), TPH1 (A0A2K6QZQ4)
  (6R)-L-erythro-5,6,7,8-tetrahydrobiopterin + L-tryptophan + O2 = 5-hydroxy-L-tryptophan + (4aS,6R)-4a-hydroxy-L-erythro-5,6,7,8-tetrahydrobiopterin [RHEA:16709]
